# Virion - Herpesvirus - Stegodyphus dumicola
KEGG pathway sdm03266
Organism: Stegodyphus dumicola (Eukaryotes > Animals > other Arthropods > Chelicerates)
Projected from a reference pathway through KEGG orthologs, so not all of it need apply to this organism.
Class: Genetic Information Processing > Information processing in viruses

Genes:
Ide (118194410): LOW QUALITY PROTEIN: insulin-degrading enzyme-like [K01408; EC 3.4.24.56]
118204232: uncharacterized protein LOC118204232 [K06081]
118201919: cation-independent mannose-6-phosphate receptor-like [K06564]
118181863: LOW QUALITY PROTEIN: cation-independent mannose-6-phosphate receptor-like [K06564]
118195571: cation-independent mannose-6-phosphate receptor-like isoform X1 [K06564]
